L-histidine degradation into L-glutamate in Marixanthomonas spongiae

Class: Amino-acid degradation. Proteins placed by automatic annotation (unreviewed entries).

Sub-pathway: N-formimidoyl-L-glutamate from L-histidine
Step 1 of 3: histidine ammonia-lyase (EC 4.3.1.3). Genes: hutH (DDV96_11495, A0A2U0HY70)
  L-histidine = trans-urocanate + NH4(+) [RHEA:21232]
Step 2 of 3: urocanate hydratase (EC 4.2.1.49). Genes: DDV96_11030 (A0A2U0HZP3)
  4-imidazolone-5-propanoate = trans-urocanate + H2O [RHEA:13101]
Step 3 of 3: imidazolonepropionase (EC 3.5.2.7). Genes: hutI (DDV96_03710, A0A2U0I5J5)
  4-imidazolone-5-propanoate + H2O = N-formimidoyl-L-glutamate [RHEA:23660]
